Organism: Providencia alcalifaciens DSM 30120. Proteins placed by automatic annotation (unreviewed entries).

Member: glucose-1-phosphate adenylyltransferase (EC 2.7.7.27). Genes: glgC (PROVALCAL_01515, B6XDU0)
  alpha-D-glucose 1-phosphate + ATP + H(+) = ADP-alpha-D-glucose + diphosphate [RHEA:12120]
Member: starch synthase (EC 2.4.1.21). Genes: glgA (PROVALCAL_01514, B6XDT9)
  [(1->4)-alpha-D-glucosyl](n) + ADP-alpha-D-glucose = [(1->4)-alpha-D-glucosyl](n+1) + ADP + H(+) [RHEA:18189]
Other members. Genes: glgB (PROVALCAL_01517, B6XDU2)

Pathway: glycogen biosynthesis (glycan biosynthesis) in Providencia alcalifaciens DSM 30120.
